L-threonine biosynthesis in Salinisphaera hydrothermalis C41B8

Class: Amino-acid biosynthesis. Proteins placed by automatic annotation (unreviewed entries).

Sub-pathway: L-threonine from L-aspartate
Step 1 of 5: aspartate kinase (EC 2.7.2.4). Genes: C41B8_18050 (A0A084IGJ0)
  L-aspartate + ATP = 4-phospho-L-aspartate + ADP [RHEA:23776]
Step 2 of 5: aspartate-semialdehyde dehydrogenase (EC 1.2.1.11). Genes: asd (C41B8_15110, A0A084II97)
  L-aspartate 4-semialdehyde + phosphate + NADP(+) = 4-phospho-L-aspartate + NADPH + H(+) [RHEA:24284]
Step 3 of 5: homoserine dehydrogenase (EC 1.1.1.3). Genes: C41B8_11920 (A0A084IJY8)
  L-homoserine + NAD(+) = L-aspartate 4-semialdehyde + NADH + H(+) [RHEA:15757]
Step 4 of 5: homoserine kinase (EC 2.7.1.39). Genes: thrB (C41B8_01205, A0A084IRJ0)
  L-homoserine + ATP = O-phospho-L-homoserine + ADP + H(+) [RHEA:13985]
Step 5 of 5: threonine synthase (EC 4.2.3.1). Genes: C41B8_11915 (A0A084IJY7)
  O-phospho-L-homoserine + H2O = L-threonine + phosphate [RHEA:10840]
